Transport, extracellular in Terracidiphilus gabretensis S55
Subsystem of EMBL GEMs Terracidiphilus gabretensis S55, a genome-scale metabolic model of Terracidiphilus gabretensis S55. It holds 38 reactions and 22 genes.
The model file names no subsystems; reactions are grouped by the subsystem or pathway that their identifiers have in BiGG, VMH, KEGG or MetaCyc, so a group may be only a fragment of its pathway.

1. Acetaldehyde reversible transport
   Acetaldehyde [extracellular space] <=> Acetaldehyde [cytosol]
   Genes: none (spontaneous)

2. 2 oxoglutarate reversible transport via symport
   2-Oxoglutarate [extracellular space] + H+ [extracellular space] <=> 2-Oxoglutarate [cytosol] + H+ [cytosol]
   Genes: WP_058189904.1

3. L arganine reversible transport via proton symport
   L-Arginine [extracellular space] + H+ [extracellular space] => L-Arginine [cytosol] + H+ [cytosol]
   Genes: WP_058185726.1

4. Aspartate transport via proton symport (2 H)
   L-Aspartate [extracellular space] + 2 H+ [extracellular space] => L-Aspartate [cytosol] + 2 H+ [cytosol]
   Genes: WP_058187232.1

5. Benzoate transport (diffusion)
   Benzoate [extracellular space] <=> Benzoate [cytosol]
   Genes: none (spontaneous)

6. Citrate reversible transport via symport
   Citrate [extracellular space] + H+ [extracellular space] => Citrate [cytosol] + H+ [cytosol]
   Genes: WP_058186891.1

7. CO2 transporter via diffusion
   CO2 [extracellular space] <=> CO2 [cytosol]
   Genes: none (spontaneous)

8. Carnitine/butyrobetaine antiporter
   Gamma-butyrobetaine [cytosol] + L-Carnitine [extracellular space] => L-Carnitine [cytosol] + Gamma-butyrobetaine [extracellular space]

9. Deoxycytidine transport in via proton symport
   Deoxycytidine [extracellular space] + H+ [extracellular space] => Deoxycytidine [cytosol] + H+ [cytosol]
   Genes: WP_058189899.1

10. Deoxyribose transport via ABC system
   ATP [cytosol] + H2O [cytosol] + Deoxyribose [extracellular space] => ADP [cytosol] + H+ [cytosol] + Phosphate [cytosol] + Deoxyribose [cytosol]

11. L-fucose transport via proton symport
   L-Fucose [extracellular space] + H+ [extracellular space] <=> L-Fucose [cytosol] + H+ [cytosol]
   Genes: WP_082661771.1

12. Fumarate transport via proton symport (2 H)
   Fumarate [extracellular space] + 2 H+ [extracellular space] => Fumarate [cytosol] + 2 H+ [cytosol]
   Genes: WP_058187232.1

13. D-glucose transport in via proton symport
   D-Glucose [extracellular space] + H+ [extracellular space] => D-Glucose [cytosol] + H+ [cytosol]
   Genes: WP_058186992.1 or WP_082661658.1

14. Glyceraldehyde facilitated diffusion
   D-Glyceraldehyde [extracellular space] <=> D-Glyceraldehyde [cytosol]
   Genes: WP_058188423.1 or WP_082662172.1

15. Glycerol transport via channel
   Glycerol [cytosol] <=> Glycerol [extracellular space]
   Genes: WP_058188423.1 or WP_082662172.1

16. Guanine reversible transport via proton symport
   Guanine [extracellular space] + H+ [extracellular space] => Guanine [cytosol] + H+ [cytosol]
   Genes: WP_058188116.1

17. H2O transport via diffusion
   H2O [extracellular space] <=> H2O [cytosol]
   Genes: WP_082662226.1 (can also be spontaneous)

18. H2St
   Hydrogen sulfide [extracellular space] <=> Hydrogen sulfide [cytosol]
   Genes: none (spontaneous)

19. Hypoxanthine reversible transport via proton symport
   H+ [extracellular space] + Hypoxanthine [extracellular space] => H+ [cytosol] + Hypoxanthine [cytosol]
   Genes: WP_058188116.1

20. Lactose transport via proton symport
   H+ [extracellular space] + Lactose [extracellular space] <=> H+ [cytosol] + Lactose [cytosol]

21. L lactate reversible transport via proton symport
   H+ [extracellular space] + L-Lactate [extracellular space] <=> H+ [cytosol] + L-Lactate [cytosol]
   Genes: WP_058185422.1

22. Malate transport via proton symport (2 H)
   2 H+ [extracellular space] + L-Malate [extracellular space] => 2 H+ [cytosol] + L-Malate [cytosol]
   Genes: WP_058187232.1

23. Maltopentaose transport via ABC system
   ATP [cytosol] + H2O [cytosol] + Maltopentaose [extracellular space] => ADP [cytosol] + H+ [cytosol] + Maltopentaose [cytosol] + Phosphate [cytosol]

24. Sodium proton antiporter  HNA is 11
   Sodium [cytosol] + H+ [extracellular space] => H+ [cytosol] + Sodium [extracellular space]
   Genes: WP_058186705.1

25. Ammonia reversible transport
   Ammonium [extracellular space] <=> Ammonium [cytosol]
   Genes: WP_058186135.1 (can also be spontaneous)

26. O2 transport  diffusion
   O2 [extracellular space] <=> O2 [cytosol]
   Genes: none (spontaneous)

27. Phosphate reversible transport via symport
   H+ [extracellular space] + Phosphate [extracellular space] <=> H+ [cytosol] + Phosphate [cytosol]
   Genes: WP_082661883.1

28. Pantothenate sodium symporter
   Sodium [extracellular space] + (R)-Pantothenate [extracellular space] <=> Sodium [cytosol] + (R)-Pantothenate [cytosol]
   Genes: WP_058186327.1

29. L proline reversible transport via proton symport
   H+ [extracellular space] + L-Proline [extracellular space] <=> H+ [cytosol] + L-Proline [cytosol]
   Genes: WP_058185350.1 or WP_058186729.1 or WP_058189904.1 or WP_082662173.1

30. Na+/Proline-L symporter
   Sodium [extracellular space] + L-Proline [extracellular space] => Sodium [cytosol] + L-Proline [cytosol]
   Genes: WP_058186729.1

31. Putrescine/ornithine antiporter
   Ornithine [cytosol] + Putrescine [extracellular space] <=> Putrescine [cytosol] + Ornithine [extracellular space]
   Genes: WP_058185396.1

32. Pyruvate transport in via proton symport
   H+ [extracellular space] + Pyruvate [extracellular space] <=> H+ [cytosol] + Pyruvate [cytosol]
   Genes: WP_058185422.1

33. Spermidine transport out via proton antiport
   Spermidine [cytosol] + H+ [extracellular space] => H+ [cytosol] + Spermidine [extracellular space]
   Genes: WP_058185845.1

34. Succinate transport via proton symport (2 H)
   2 H+ [extracellular space] + Succinate [extracellular space] => 2 H+ [cytosol] + Succinate [cytosol]
   Genes: WP_058187232.1

35. Succinate transport via proton symport
   H+ [extracellular space] + Succinate [extracellular space] <=> H+ [cytosol] + Succinate [cytosol]
   Genes: WP_058187232.1

36. Urea transport via facilitate diffusion
   Urea [extracellular space] <=> Urea [cytosol]
   Genes: WP_058188423.1 or WP_082662172.1

37. Uridine transport in via proton symport
   H+ [extracellular space] + Uridine [extracellular space] => H+ [cytosol] + Uridine [cytosol]
   Genes: WP_058189899.1

38. Xanthine reversible transport
   Xanthine [extracellular space] <=> Xanthine [cytosol]

Genes: WP_058189904.1, WP_058185726.1, WP_058187232.1, WP_058186891.1, WP_058189899.1, WP_082661771.1, WP_058186992.1, WP_082661658.1, WP_058188423.1, WP_082662172.1, WP_058188116.1, WP_082662226.1, WP_058185422.1, WP_058186705.1, WP_058186135.1, WP_082661883.1, WP_058186327.1, WP_058185350.1, WP_058186729.1, WP_082662173.1, WP_058185396.1, WP_058185845.1